Multi-process regulation > phosphatidylinositol and inositol phosphate system > degradation > SAC phosphoinositide phosphatase activities
Cardamine hirsuta, MapMan bin assignment (PLAZA 5.0)

Identifier: 27.5.2.7
Parent bin: Multi-process regulation > phosphatidylinositol and inositol phosphate system > degradation
Child terms with annotated genes: Multi-process regulation > phosphatidylinositol and inositol phosphate system > degradation > SAC phosphoinositide phosphatase activities > SAC-group-I phosphoinositide 3,5-phosphatase (5); Multi-process regulation > phosphatidylinositol and inositol phosphate system > degradation > SAC phosphoinositide phosphatase activities > SAC-group-II  phosphoinositide 3-/4-phosphatase (3); Multi-process regulation > phosphatidylinositol and inositol phosphate system > degradation > SAC phosphoinositide phosphatase activities > SAC-group-III phosphoinositide phosphatase (1)

Multi-process regulation > phosphatidylinositol and inositol phosphate system > degradation > SAC phosphoinositide phosphatase activities > SAC-group-I phosphoinositide 3,5-phosphatase (5):
CARHR153460, CARHR192010, CARHR017930, CARHR089090, CARHR022990

Multi-process regulation > phosphatidylinositol and inositol phosphate system > degradation > SAC phosphoinositide phosphatase activities > SAC-group-II  phosphoinositide 3-/4-phosphatase (3):
CARHR281740, CARHR161460, CARHR161040

Multi-process regulation > phosphatidylinositol and inositol phosphate system > degradation > SAC phosphoinositide phosphatase activities > SAC-group-III phosphoinositide phosphatase (1):
CARHR170110
